Organism: Oryza alta
Source: MapMan bin assignment (PLAZA 5.0)

Cyclic pyranopterin monophosphate synthase (3):
GWHGAZTO015203, GWHGAZTO017542, GWHGAZTO067067

Accessory protein (2):
GWHGAZTO079623, GWHGAZTO029934

MapMan bin: Coenzyme metabolism > molybdenum cofactor biosynthesis > precursor Z biosynthesis
Identifier: 7.1.1
Parent bin: Coenzyme metabolism > molybdenum cofactor biosynthesis
Child terms with annotated genes: Coenzyme metabolism > molybdenum cofactor biosynthesis > precursor Z biosynthesis > cyclic pyranopterin monophosphate synthase (CNX2) (3); Coenzyme metabolism > molybdenum cofactor biosynthesis > precursor Z biosynthesis > accessory protein (CNX3) (2)
